Organism: Deferribacter desulfuricans SSM1. Proteins placed by automatic annotation (unreviewed entries).

Sub-pathway: D-glycero-alpha-D-manno-heptose 7-phosphate and D-glycero-beta-D-manno-heptose 7-phosphate from sedoheptulose 7-phosphate
Step 1 of 1: D-sedoheptulose-7-phosphate isomerase (EC 5.3.1.28). Genes: gmhA (DEFDS_0227, D3PAW5)
  2 D-sedoheptulose 7-phosphate = D-glycero-alpha-D-manno-heptose 7-phosphate + D-glycero-beta-D-manno-heptose 7-phosphate [RHEA:27489]

Pathway: D-glycero-D-manno-heptose 7-phosphate biosynthesis (carbohydrate biosynthesis) in Deferribacter desulfuricans SSM1.
